Organism: Geoglobus ahangari. Proteins placed by automatic annotation (unreviewed entries).

Sub-pathway: 5-amino-1-(5-phospho-D-ribosyl)imidazole from N(2)-formyl-N(1)-(5-phospho-D-ribosyl)glycinamide
Step 1 of 2: phosphoribosylformylglycinamidine synthase (EC 6.3.5.3). Genes: purS (GAH_01209, A0A0F7DBQ1), purL (GAH_01208, A0A0F7IHI7)
  N(2)-formyl-N(1)-(5-phospho-beta-D-ribosyl)glycinamide + L-glutamine + ATP + H2O = 2-formamido-N(1)-(5-O-phospho-beta-D-ribosyl)acetamidine + L-glutamate + ADP + phosphate + H(+) [RHEA:17129]
Step 1 of 2: phosphoribosylformylglycinamidine synthase (EC 6.3.5.3); glutaminase (EC 3.5.1.2). Genes: purQ (GAH_01207, A0A0F7IDH3)
  N(2)-formyl-N(1)-(5-phospho-beta-D-ribosyl)glycinamide + L-glutamine + ATP + H2O = 2-formamido-N(1)-(5-O-phospho-beta-D-ribosyl)acetamidine + L-glutamate + ADP + phosphate + H(+) [RHEA:17129]
  L-glutamine + H2O = L-glutamate + NH4(+) [RHEA:15889]
Step 2 of 2: phosphoribosylformylglycinamidine cyclo-ligase (EC 6.3.3.1). Genes: purM (GAH_00297, A0A0F7IHW2)
  2-formamido-N(1)-(5-O-phospho-beta-D-ribosyl)acetamidine + ATP = 5-amino-1-(5-phospho-beta-D-ribosyl)imidazole + ADP + phosphate + H(+) [RHEA:23032]

Sub-pathway: 5-amino-1-(5-phospho-D-ribosyl)imidazole-4-carboxylate from 5-amino-1-(5-phospho-D-ribosyl)imidazole (carboxylase route)
Step 1 of 1: phosphoribosylaminoimidazole carboxylase (EC 4.1.1.21). Genes: purE (GAH_01777, A0A0F7IGD9)
  5-amino-1-(5-phospho-D-ribosyl)imidazole-4-carboxylate + H(+) = 5-amino-1-(5-phospho-beta-D-ribosyl)imidazole + CO2 [RHEA:10792]

Sub-pathway: 5-amino-1-(5-phospho-D-ribosyl)imidazole-4-carboxamide from 5-amino-1-(5-phospho-D-ribosyl)imidazole-4-carboxylate
Step 1 of 2: phosphoribosylaminoimidazolesuccinocarboxamide synthase (EC 6.3.2.6). Genes: purC (GAH_01778, A0A0F7IEV5)
  5-amino-1-(5-phospho-D-ribosyl)imidazole-4-carboxylate + L-aspartate + ATP = (2S)-2-[5-amino-1-(5-phospho-beta-D-ribosyl)imidazole-4-carboxamido]succinate + ADP + phosphate + 2 H(+) [RHEA:22628]
Step 2 of 2: adenylosuccinate lyase (EC 4.3.2.2). Genes: GAH_01261 (A0A0F7DBP2)
  N(6)-(1,2-dicarboxyethyl)-AMP = fumarate + AMP [RHEA:16853]
  (2S)-2-[5-amino-1-(5-phospho-beta-D-ribosyl)imidazole-4-carboxamido]succinate = 5-amino-1-(5-phospho-beta-D-ribosyl)imidazole-4-carboxamide + fumarate [RHEA:23920]

Sub-pathway: 5-formamido-1-(5-phospho-D-ribosyl)imidazole-4-carboxamide from 5-amino-1-(5-phospho-D-ribosyl)imidazole-4-carboxamide (formate route)
Step 1 of 1: formate--phosphoribosylaminoimidazolecarboxamide ligase (EC 6.3.4.23). Genes: purP (GAH_00649, A0A0F7IH61)
  5-amino-1-(5-phospho-beta-D-ribosyl)imidazole-4-carboxamide + formate + ATP = 5-formamido-1-(5-phospho-D-ribosyl)imidazole-4-carboxamide + ADP + phosphate [RHEA:24836]

Sub-pathway: N(1)-(5-phospho-D-ribosyl)glycinamide from 5-phospho-alpha-D-ribose 1-diphosphate
Step 1 of 2: amidophosphoribosyltransferase (EC 2.4.2.14). Genes: purF (GAH_01250, A0A0F7DBP4)
  5-phospho-beta-D-ribosylamine + L-glutamate + diphosphate = 5-phospho-alpha-D-ribose 1-diphosphate + L-glutamine + H2O [RHEA:14905]
Step 2 of 2: phosphoribosylamine--glycine ligase (EC 6.3.4.13). Genes: purD (GAH_00733, A0A0F7IIN5)
  5-phospho-beta-D-ribosylamine + glycine + ATP = N(1)-(5-phospho-beta-D-ribosyl)glycinamide + ADP + phosphate + H(+) [RHEA:17453]

Pathway: IMP biosynthesis via de novo pathway (purine metabolism) in Geoglobus ahangari.
